One subsystem of EMBL GEMs Jeotgalicoccus saudimassiliensis 13MG44 air, a genome-scale metabolic model of Jeotgalicoccus saudimassiliensis 13MG44 air: 21 reactions and 18 genes.
The model file names no subsystems; reactions are grouped by the subsystem or pathway that their identifiers have in BiGG, VMH, KEGG or MetaCyc, so a group may be only a fragment of its pathway.

reaction | equation | compartment | EC | gene rule | PMID
Acetylornithine deacetylase | N2-Acetyl-L-ornithine + H2O => Acetate + Ornithine | cytosol | 3.5.1.16 | - | -
Ornithine carbamoyltransferase | Carbamoyl phosphate + Ornithine <=> L-Citrulline + H+ + Phosphate | cytosol | 2.1.3.3 | WP_035807328.1 | -
Argininosuccinate synthase | L-Aspartate + ATP + L-Citrulline => AMP + N(omega)-(L-Arginino)succinate + H+ + Diphosphate | cytosol | 6.3.4.5 | WP_035808663.1 | -
Argininosuccinate lyase | N(omega)-(L-Arginino)succinate <=> L-Arginine + Fumarate | cytosol | 4.3.2.1 | WP_035808668.1 | -
Arginine decarboxylase | L-Arginine + H+ => Agmatine + CO2 | cytosol | 4.1.1.19 | WP_035810377.1 | -
Agmatinase | Agmatine + H2O => Putrescine + Urea | cytosol | 3.5.3.11 | WP_035807242.1 or WP_035810328.1 | -
Putrescine Transaminase | 2-Oxoglutarate + Putrescine => 4-Aminobutanal + L-Glutamate | cytosol | 2.6.1.82 | - | -
Aminobutyraldehyde dehydrogenase | 4-Aminobutanal + H2O + NAD+ => 4-Aminobutanoate + 2 H+ + NADH | cytosol | 1.2.1.3 | WP_035809846.1 | -
4-aminobutyrate transaminase | 4-Aminobutanoate + 2-Oxoglutarate => L-Glutamate + Succinic semialdehyde | cytosol | 2.6.1.19 | - | -
N-acetylglutamate synthase | Acetyl-CoA + L-Glutamate => N-Acetyl-L-glutamate + CoA + H+ | cytosol | 2.3.1.1 | WP_035807323.1 | -
Acetylglutamate kinase | N-Acetyl-L-glutamate + ATP => N-Acetyl-L-glutamyl 5-phosphate + ADP | cytosol | 2.7.2.8 | WP_035807321.1 | -
N-acetyl-g-glutamyl-phosphate reductase | N-Acetyl-L-glutamate 5-semialdehyde + NADP+ + Phosphate <=> N-Acetyl-L-glutamyl 5-phosphate + H+ + NADPH | cytosol | 1.2.1.38 | WP_035807325.1 | -
Acetylornithine transaminase | N2-Acetyl-L-ornithine + 2-Oxoglutarate <=> N-Acetyl-L-glutamate 5-semialdehyde + L-Glutamate | cytosol | 2.6.1.11 | WP_035807318.1 | -
Succinate-semialdehyde dehydrogenase (NADP) | H2O + NADP+ + Succinic semialdehyde => 2 H+ + NADPH + Succinate | cytosol | 1.2.1.79 | WP_035809377.1 or WP_035809787.1 | -
Ornithine cyclodeaminase | Ornithine => Ammonium + L-Proline | cytosol | 4.3.1.12 | WP_035810626.1 | -
Proline dehydrogenase | FAD + L-Proline => 1-Pyrroline-5-carboxylate + FADH2 + H+ | cytosol | 1.5.99.8 | WP_035809343.1 | -
1-pyrroline-5-carboxylate dehydrogenase | 1-Pyrroline-5-carboxylate + 2 H2O + NAD+ => L-Glutamate + H+ + NADH | cytosol | 1.5.1.12 | WP_035809243.1 | -
Pyrroline-5-carboxylate reductase | 1-Pyrroline-5-carboxylate + 2 H+ + NADPH => NADP+ + L-Proline | cytosol | 1.5.1.2 | WP_035809578.1 | -
Ornithine Decarboxylase | H+ + Ornithine => CO2 + Putrescine | cytosol | 4.1.1.17 | WP_035810377.1 | -
Ornithine transaminase | 2-Oxoglutarate + Ornithine => L-Glutamate + L-Glutamate 5-semialdehyde | cytosol | 2.6.1.13 | WP_035807318.1 or WP_035807638.1 | -
L-glutamate 5-semialdehyde dehydratase (spontaneous) | L-Glutamate 5-semialdehyde => 1-Pyrroline-5-carboxylate + H+ + H2O | cytosol | - | none (spontaneous) | -

Subsystem: Arginine and proline metabolism